Prephenate biosynthesis in Anaeromicrobium sediminis

Class: Metabolic intermediate biosynthesis. Proteins placed by automatic annotation (unreviewed entries).

Sub-pathway: prephenate from chorismate
Step 1 of 1: chorismate mutase (EC 5.4.99.5); prephenate dehydratase (EC 4.2.1.51). Genes: CCE28_07745 (A0A267MJU2)
  chorismate = prephenate [RHEA:13897]
  prephenate + H(+) = 3-phenylpyruvate + CO2 + H2O [RHEA:21648]
